One subsystem of Roseitalea-porphyridii (paromita98/RECONSTRUCTION-OF-GENOME-SCALE-METABOLIC-MODEL), a genome-scale metabolic model of Roseitalea porphyridii: 10 reactions and 1 gene.

1. GTP 7,8-8,9-dihydrolase (diphosphate-forming), EC 3.5.4.25
   3 H2O + GTP => PPi + 3 H+ + Formate + 2,5-Diamino-6-(5'-phosphoribosylamino)-4-pyrimidineone  (cytosol)
   Genes: NZ_CP036532_1_986437_985370
   KEGG R00425; MetaNetX MNXR100455

2. 2,5-Diamino-6-hydroxy-4-(5-phosphoribosylamino)-pyrimidine 2-aminohydrolase, EC 3.5.4.26
   H2O + H+ + 2,5-Diamino-6-(5'-phosphoribosylamino)-4-pyrimidineone => NH3 + 5-Amino-6--5-phosphoribosylaminouracil  (cytosol)
   KEGG R03459; MetaNetX MNXR97435

3. 5-amino-6-(5-phosphoribitylamino)uracil:NADP+ 1'-oxidoreductase, EC 1.1.1.193
   NADP + 5-Amino-6--5-phosphoribitylaminouracil <=> H+ + NADPH + 5-Amino-6--5-phosphoribosylaminouracil  (cytosol)
   KEGG R03458; MetaNetX MNXR95898

4. D-ribulose 5-phosphate formate-lyase (L-3,4-dihydroxybutan-2-one 4-phosphate-forming), EC 4.1.99.12
   D-Ribulose5-phosphate => H+ + Formate + 3-4-dihydroxy-2-butanone4-phosphate  (cytosol)
   Genes: NZ_CP036532_1_986437_985370
   KEGG R07281; MetaNetX MNXR97178

5. 5-amino-6-(D-ribitylamino)uracil butanedionetransferase, EC 2.5.1.78
   4--1-D-Ribitylamino-5-aminouracil + 3-4-dihydroxy-2-butanone4-phosphate <=> 2 H2O + Phosphate + H+ + 6-7-Dimethyl-8--1-D-ribityllumazine  (cytosol)
   KEGG R04457; MetaNetX MNXR97501

6. 6,7-Dimethyl-8-(1-D-ribityl)lumazine:6,7-dimethyl-8-(1-D-ribityl)lumazine 2,3-butanediyltransferase, EC 2.5.1.9
   H+ + 2 6-7-Dimethyl-8--1-D-ribityllumazine => Riboflavin + 4--1-D-Ribitylamino-5-aminouracil  (cytosol)
   KEGG R00066; MetaNetX MNXR103430

7. ATP:riboflavin 5'-phosphotransferase, EC 2.7.1.26
   Riboflavin + ATP => H+ + ADP + FMN  (cytosol)
   KEGG R00549; MetaNetX MNXR103429

8. ATP:FMN adenylyltransferase, EC 2.7.7.2
   ATP + FMN <=> PPi + FAD  (cytosol)
   KEGG R00161; MetaNetX MNXR95501

9. 2,5-diamino-6-ribitylamino-4(3H)-pyrimidinone 5'-phosphate deaminase, EC 3.5.4.26
   H2O + H+ + 2,5-diamino-6-ribitylamino-4(3H)-pyrimidinone 5'-phosphate => NH3 + 5-Amino-6--5-phosphoribitylaminouracil  (cytosol)
   KEGG R09377; MetaNetX MNXR112805

10. pyrimidine phosphatase, EC 3.1.3.104
   H2O + 5-Amino-6--5-phosphoribitylaminouracil => Phosphate + 4--1-D-Ribitylamino-5-aminouracil  (cytosol)
   KEGG R07280; MetaNetX MNXR96145

Subsystem: flavin biosynthesis I (bacteria and plants)